# Lipid metabolism > glycerolipid biosynthesis > phosphatidylcholine > acyl-CoA:lysophosphatidylcholine acyltransferase

Organism: Elaeis guineensis
Source: MapMan bin assignment (PLAZA 5.0)

Genes assigned to this bin (3):
- p5.00_sc00016_p0114
- p5.00_sc00002_p0356
- p5.00_sc00024_p0015

Identifier: 5.2.5.6
Parent bin: Lipid metabolism > glycerolipid biosynthesis > phosphatidylcholine
